Organism: Mus musculus (translated from human by orthology)

Regulation collected from pathway and interaction resources:
1. Binding partners, no direction known: Atp6v1h [HPRD, SPIKE; PMID 16169070]; [this gene product] [HINT, HuRI; PMID 25596185]; Igsf21 [HPRD, SPIKE; PMID 16169070, 17145710]; Lrif1 [HPRD, SPIKE; PMID 16169070]; Rela [BioGRID, HPRD, SPIKE; PMID 17353187, 12398897, 16189514]

Target: Ethe1
Identifier: Q9DCM0
Protein name: Persulfide dioxygenase ETHE1, mitochondrial